Organism: Citrus clementina
Source: MapMan bin assignment (PLAZA 5.0)

Contact site protein (6):
LOC18041828, LOC18046888, LOC18048712, LOC18049995, LOC18032396, LOC18046897

Actin-binding protein (1):
LOC18048168

MapMan bin: Cytoskeleton organisation > endoplasmic reticulum-cytoskeleton-plasma membrane interface
Identifier: 20.7
Parent bin: Cytoskeleton organisation
Child terms with annotated genes: Cytoskeleton organisation > endoplasmic reticulum-cytoskeleton-plasma membrane interface > contact site protein (VAP27) (6); Cytoskeleton organisation > endoplasmic reticulum-cytoskeleton-plasma membrane interface > actin-binding protein (NET3) (1)
